Organism: Utricularia gibba
Source: PlantRegMap
Method: promoter scan with the factor's binding motif, no further support

Genes with the motif in their promoter (108):
Scf00001.g53, Scf00105.g8732, Scf00095.g8191, Scf00776.g21661, Scf00079.g7269, Scf03076.g26117, ctg10681.g26663, Scf00003.g727, Scf00257.g13950, Scf00087.g7775, Scf00516.g18908, Scf00113.g9112, Scf00818.g22011, Scf00250.g13789, ctg13357.g26919, Scf00416.g17289, Scf00504.g18719, Scf03614.g26260, Scf01873.g25441, Scf00005.g970, Scf00060.g6199, Scf00021.g2892, ctg28786.g27728, Scf00702.g20959, ctg13138.g26901,
Scf00100.g8460, ctg32482.g27849, Scf00006.g1196, Scf00429.g17516, Scf01009.g23232, Scf00480.g18342, Scf00671.g20682, Scf00014.g2069, Scf00023.g3094, Scf00230.g13284, Scf00017.g2496, Scf00337.g15761, Scf00029.g3723, Scf00019.g2678, Scf00279.g14495, Scf00290.g14775, Scf00446.g17829, Scf00018.g2583, Scf00047.g5243, Scf00520.g18964, Scf00433.g17597, Scf00195.g12144, Scf00147.g10526, Scf00504.g18718, Scf00006.g1129,
Scf00491.g18556, Scf00545.g19295, Scf00016.g2362, Scf00412.g17220, Scf00081.g7442, Scf00412.g17219, Scf00087.g7776, Scf00067.g6652, ctg10123.g26602, Scf00023.g3095, Scf00280.g14530, Scf00609.g20052, Scf00827.g22069, Scf00796.g21838, Scf00005.g976, Scf00142.g10363, Scf00148.g10561, ctg55053.g28379, Scf00033.g4023, Scf00131.g9919, Scf00475.g18274, Scf01310.g24472, Scf00147.g10500, Scf00134.g10092, Scf00086.g7683,
Scf00069.g6749, Scf00284.g14627, Scf00342.g15872, Scf03213.g26167, Scf03076.g26118, ctg13138.g26900, Scf00007.g1254, Scf00234.g13413, Scf00572.g19616, Scf04105.g26367, Scf00290.g14776, Scf00113.g9111, Scf00047.g5242, Scf02293.g25766, ctg13033.g26884, Scf02525.g25901, Scf00011.g1818, Scf00024.g3214, Scf00023.g3145, ctg31556.g27817, Scf00004.g850, Scf00349.g15998, Scf00139.g10214, Scf00006.g1195, Scf02309.g25778,
Scf00060.g6171, Scf00005.g969, Scf00293.g14821, Scf00776.g21660, Scf01358.g24608, Scf01310.g24473, Scf00242.g13587, Scf00153.g10767

Regulon: Scf00061.g6267 targets
